Pathway: Biosynthesis of type II polyketide backbone - Actinomadura parvosata subsp. kistnae
KEGG pathway noa01056
Organism: Actinomadura parvosata subsp. kistnae (Prokaryotes > Bacteria > Actinomycetota > Nonomuraea)
Genes are placed on KEGG's reference pathway by orthology. The organism may not use every step.
Only part of this genome's gene assignments is listed here.
Class: Metabolism > Metabolism of terpenoids and polyketides

[Reactions]
* Malonyl-CoA => 3,5,7,9,11,13,15-Heptaoxo-hexadecanoyl-[acp]. 8 Malonyl-CoA + Acyl-carrier protein <=> 3,5,7,9,11,13,15-Heptaoxo-hexadecanoyl-[acp] + 8 CO2 + 8 CoA (R09258, EC 2.3.1.-). Catalysed by minimal PKS ketosynthase (KS/KS alpha): BKM31_22830; minimal PKS chain-length factor (CLF/KS beta): BKM31_22870.
* 3,5,7,9,11,13,15-Heptaoxo-hexadecanoyl-[acp] <=> 7,9,12-Octaketide intermediate 1 (R09259). Catalysed by minimal PKS ketosynthase (KS/KS alpha): BKM31_22830; minimal PKS chain-length factor (CLF/KS beta): BKM31_22870.
* Malonamoyl-[acyl-carrier protein] + Malonyl-CoA => 18-Carbamoyl-3,5,7,9,11,13,15,17-octaoxooctadecanoyl-[acp]. Malonamoyl-[acyl-carrier protein] + 8 Malonyl-CoA <=> 18-Carbamoyl-3,5,7,9,11,13,15,17-octaoxooctadecanoyl-[acp] + 8 CO2 + 8 CoA (R11516, EC 2.3.1.260). Catalysed by minimal PKS ketosynthase (KS/KS alpha): BKM31_22830; minimal PKS chain-length factor (CLF/KS beta): BKM31_22870.
* Malonyl-CoA => 3,5,7,9,11,13,15,17,19-Nonaoxo-eicosanoyl-[acp]. 10 Malonyl-CoA + Acyl-carrier protein <=> 3,5,7,9,11,13,15,17,19-Nonaoxo-eicosanoyl-[acp] + 10 CO2 + 10 CoA (R06643, EC 2.3.1.235, 2.3.1.-). Catalysed by minimal PKS ketosynthase (KS/KS alpha): BKM31_22830; minimal PKS chain-length factor (CLF/KS beta): BKM31_22870.
* Acetyl-CoA + Malonyl-CoA => 3,5,7,9,11,13,15-Heptaoxo-hexadecanoyl-[acp]. Acetyl-CoA + 7 Malonyl-CoA + Acyl-carrier protein <=> 3,5,7,9,11,13,15-Heptaoxo-hexadecanoyl-[acp] + 7 CO2 + 7 CoA (R06635, EC 2.3.1.-). Catalysed by minimal PKS ketosynthase (KS/KS alpha): BKM31_22830; minimal PKS chain-length factor (CLF/KS beta): BKM31_22870.
* Butanoyl-CoA + Malonyl-CoA => 3,5,7,9,11,13,15-Heptaoxo-octadecanoyl-[acp]. Butanoyl-CoA + 7 Malonyl-CoA + Acyl-carrier protein <=> 3,5,7,9,11,13,15-Heptaoxo-octadecanoyl-[acp] + 7 CO2 + 7 CoA (R06637, EC 2.3.1.-). Catalysed by minimal PKS ketosynthase (KS/KS alpha): BKM31_22830; minimal PKS chain-length factor (CLF/KS beta): BKM31_22870.
* Malonyl-CoA + Propanoyl-CoA => 3,5,7,9,11,13,15,17,19-Nonaoxo-henicosanoyl-[acp]. Propanoyl-CoA + 9 Malonyl-CoA + Acyl-carrier protein <=> 3,5,7,9,11,13,15,17,19-Nonaoxo-henicosanoyl-[acp] + 9 CO2 + 9 CoA (R06644, EC 2.3.1.-). Catalysed by minimal PKS ketosynthase (KS/KS alpha): BKM31_22830; minimal PKS chain-length factor (CLF/KS beta): BKM31_22870.
* Butanoyl-CoA + Malonyl-CoA => 3,5,7,9,11,13,15,17,19-Nonaoxo-docosanoyl-[acp]. Butanoyl-CoA + 9 Malonyl-CoA + Acyl-carrier protein <=> 3,5,7,9,11,13,15,17,19-Nonaoxo-docosanoyl-[acp] + 9 CO2 + 9 CoA (R06645, EC 2.3.1.-). Catalysed by minimal PKS ketosynthase (KS/KS alpha): BKM31_22830; minimal PKS chain-length factor (CLF/KS beta): BKM31_22870.
